A KEGG organism pathway
Organism: Dialister sp. UW_FK_DIAL1_1 (Prokaryotes > Bacteria > other Bacillota > Dialister)
Genes are placed on KEGG's reference pathway by orthology. The organism may not use every step.
Only part of this genome's gene assignments is listed here.

Reactions
* di-trans,poly-cis-Undecaprenyl diphosphate => di-trans,poly-cis-Undecaprenyl phosphate. di-trans,poly-cis-Undecaprenyl diphosphate + H2O <=> di-trans,poly-cis-Undecaprenyl phosphate + Orthophosphate (R05627, EC 3.6.1.27). Catalysed by undecaprenyl-diphosphatase: uppP (ACFWUL_06110).
* UDP-N-acetyl-D-glucosamine + di-trans,poly-cis-Undecaprenyl phosphate => N-Acetyl-alpha-D-glucosaminyl-diphospho-ditrans,octacis-undecaprenol. UDP-N-acetyl-D-glucosamine + di-trans,poly-cis-Undecaprenyl phosphate <=> N-Acetyl-alpha-D-glucosaminyl-diphospho-ditrans,octacis-undecaprenol + UMP (R12859, EC 2.7.8.33). Catalysed by UDP-GlcNAc:undecaprenyl-phosphate/decaprenyl-phosphate GlcNAc-1-phosphate transferase: rfe (ACFWUL_10135).

Name of this pathway: Teichoic acid biosynthesis - Dialister sp. UW_FK_DIAL1_1
KEGG pathway diu00552
Class: Metabolism > Glycan biosynthesis and metabolism
